# RNA biosynthesis > DNA-dependent RNA polymerase (Pol) complexes > Pol II catalytic components > subunit 2

Organism: Magnolia biondii
Source: MapMan bin assignment (PLAZA 5.0)

Genes assigned to this bin (1):
- MBI16_g05843_MAGBIO

Identifier: 15.1.2.2
Parent bin: RNA biosynthesis > DNA-dependent RNA polymerase (Pol) complexes > Pol II catalytic components
